Organism: Komagataella phaffii CBS 7435. Proteins placed by automatic annotation (unreviewed entries).

Sub-pathway: (S)-malate from isocitrate
Step 2 of 2: malate synthase (EC 2.3.3.9). Genes: MLS1 (PP7435_Chr4-0820, F2QZZ5)
  glyoxylate + acetyl-CoA + H2O = (S)-malate + CoA + H(+) [RHEA:18181]

Pathway: glyoxylate cycle (carbohydrate metabolism) in Komagataella phaffii CBS 7435.
